# RNA processing > pre-mRNA splicing > spliceosome-associated non-snRNP factor activities > splicing factor (NSR)

Organism: Populus trichocarpa
Source: MapMan bin assignment (PLAZA 5.0)

Genes assigned to this bin (4):
- LOC7464291 (RNA-binding protein 1)
- LOC7464527 (RNA-binding protein 1)
- LOC7462242 (nuclear speckle RNA-binding protein A)
- LOC7466407 (RNA-binding protein 1)

Identifier: 16.2.6.6
Parent bin: RNA processing > pre-mRNA splicing > spliceosome-associated non-snRNP factor activities
